L-tryptophan degradation via kynurenine pathway in Pseudovibrio axinellae

Class: Amino-acid degradation. Proteins placed by automatic annotation (unreviewed entries).

Sub-pathway: L-kynurenine from L-tryptophan
Step 1 of 2: tryptophan 2,3-dioxygenase (EC 1.13.11.11). Genes: kynA (PsAD2_01509, A0A165ZRU9)
  L-tryptophan + O2 = N-formyl-L-kynurenine [RHEA:24536]
